A KEGG organism pathway
Organism: Mandrillus leucophaeus (drill) (Eukaryotes > Animals > Mammals > Primates) (part 1 of 2)
The steps and any description are KEGG's general ones. This genome's genes are matched to them by orthology.

Interactions and regulation (reference wiring, genes placed by orthology)
Testosterone activates AR.
Dihydrotestosterone activates AR.
The complex of AR + HSP90AB1/HSP90AA1/HSP90B1 activates AR.
Progesterone/Flutamide/Estradiol-17beta activates AR.
Cholesterol binds SHH.
SHH inhibits PTCH1.
PTCH1 inhibits SMO.
SMO activates SUFU.
SUFU has lost its interaction with GLI1/GLI2/GLI3.
GLI1/GLI2/GLI3 induces expression of BMP2/BMP4, GLI1, WNT1 group (WNT1, WNT2, WNT2B, WNT3A, WNT3, WNT4, WNT5B, WNT5A, WNT6, WNT7A, WNT7B, WNT8A, WNT8B, WNT9A, WNT9B, WNT10A, WNT10B, WNT11, WNT16), HHIP and PTCH1/PTCH2.
JAG1 activates NOTCH1 group (NOTCH1, NOTCH2, NOTCH3, 105531504 [NOTCH4]).
NOTCH1 group induces expression of ERBB2, HES1, HEYL/HEY2/HEY1 and FLT4.
DLL3/DLL1/DLL4 activates NOTCH1 group.
Fumarate inhibits EGLN1/EGLN2/EGLN3.
EGLN1/EGLN2/EGLN3 has lost its interaction with HIF1A/EPAS1.
HIF1A/EPAS1 induces expression of SLC2A1, VEGFA group (VEGFA, VEGFB, PGF, VEGFC, VEGFD), PDGFB, TGFB1/TGFB2/TGFB3 and TGFA.
HIF1A/EPAS1 binds ARNT/ARNT2 and EP300/CREBBP.
The complex of ELOB + ELOC/105554363 [ELOC] + VHLL/105549541 [VHL] + CUL2 + RBX1 has lost its interaction with HIF1A/EPAS1.
Acrolein inhibits KEAP1.
KEAP1 inhibits NFE2L2.
NFE2L2 induces expression of HMOX1, NQO1, GSTT2B group (GSTT2B, GSTM4, GSTM3, GSTO1, GSTO2, MGST3, GSTA4, GSTA5, MGST2, MGST1, GSTP1, 105529921 [GST], 105530428 [GST], 105530431 [GST], 105530435 [GST], 105530941 [GST], 105540605 [GST], 105540607 [GST], 105540608 [GST], 105541773 [GST], 105542209 [GST], 105550323 [GST], 105552459 [GST]) and TXNRD3/TXNRD1/TXNRD2.
4-Hydroxynonenal inhibits KEAP1.
Superoxide inhibits KEAP1.
Hydrogen peroxide inhibits KEAP1.
Hydroperoxyl radical inhibits KEAP1.
Hydroxyl radical inhibits KEAP1.
FASLG activates FAS.
FAS activates 105544509 [FADD]/105544531 [FADD].
105544509 [FADD]/105544531 [FADD] activates CASP8.
CASP8 activates BID.
BID acts indirectly on 105533249 [CYC] group (105533249 [CYC], 105549520 [CYC], 105553485 [CYC], 105553918 [CYC]).
105533249 [CYC] group activates CASP9.
105533249 [CYC] group binds APAF1.
CASP9 activates CASP3/CASP7/105552669 [CASP3].
TGFB1/TGFB2/TGFB3 activates the complex of TGFBR1 + TGFBR2.
The complex of TGFBR1 + TGFBR2 has lost its interaction with SMAD2/SMAD3.
SMAD2/SMAD3 binds SMAD4.
CASP3/105552669 [CASP3] activates 105534661 [DCC].
105534661 [DCC] has lost its interaction with the complex of CASP9 + APPL1.
The complex of CASP9 + APPL1 has lost its interaction with CASP3/105552669 [CASP3].
AR induces expression of KLK3.
KIF7 binds SUFU.
Nitric oxide inhibits KEAP1.
BCL2L1 inhibits BAX and BAK1.
BAK1 activates 105533249 [CYC] group.
BAX activates 105533249 [CYC] group.
PMAIP1 inhibits BCL2.
BCL2 inhibits BAX.
BAD inhibits BCL2.
BBC3 inhibits BCL2.
BCL2L11 inhibits BCL2.
MECOM activates the complex of CTBP1/CTBP2 + HDAC2/HDAC1.
WNT1 group activates the complex of FZD7 group (FZD7, FZD1, FZD2, FZD3, FZD4, FZD5, FZD6, FZD10) + LRP5/LRP6.
The complex of FZD7 group + LRP5/LRP6 activates DVL3/DVL2/DVL1.
DVL3/DVL2/DVL1 inhibits GSK3B.
GSK3B has lost its interaction with CTNNB1.
CTNNB1 activates TCF7 group (TCF7, TCF7L1, TCF7L2, LEF1).
TCF7 group induces expression of BIRC5/105537660 [BIRC5], MYC and CCND1.
F2 activates F2R group (F2R, LPAR1, LPAR2, LPAR3, LPAR4, LPAR5, LPAR6, AGTR1) and CXCR4.
AGT activates F2R group and CXCR4.
RUNX1/MECOM activates the complex of CTBP1/CTBP2 + HDAC2/HDAC1.
Prostaglandin E2 activates PTGER1 group (PTGER1, PTGER2, PTGER3, PTGER4).
1-Acyl-sn-glycerol 3-phosphate activates F2R group and CXCR4.
CDKN2A has lost its interaction with MDM2.
MDM2 inhibits TP53.
TP53 has lost its interaction with CDKN1A, GADD45G/GADD45A/GADD45B, BAK1, POLK, BAX and DDB2.
CDKN1A inhibits the complex of CCND1/CCND2/CCND3 + CDK4/CDK6.
The complex of CCND1/CCND2/CCND3 + CDK4/CDK6 phosphorylates RB1.
RB1 dissociates from E2F1/E2F2/E2F3.
COL4A6 group (COL4A6, COL4A5, COL4A3, COL4A4, COL4A1, COL4A2, LAMA1, LAMA2, LAMA3, LAMA5, LAMA4, LAMB1, LAMB2, LAMB3, LAMB4, LAMC1, LAMC2, LAMC3, FN1) activates the complex of ITGB1 + ITGA2 group (ITGA2, ITGA2B, ITGA3, ITGA6, ITGAV).
The complex of ITGB1 + ITGA2 group activates PTK2.
PTK2 activates PIK3CA group (PIK3CA, PIK3CD, PIK3CB, PIK3R3, PIK3R1, PIK3R2).
PIK3CA group activates Phosphatidylinositol-3,4,5-trisphosphate.
Phosphatidylinositol-3,4,5-trisphosphate activates AKT3/AKT1/AKT2.
AKT3/AKT1/AKT2 inhibits GSK3B, CASP9, BAD, FOXO1, CDKN1B and CDKN1A by phosphorylation.
AKT3/AKT1/AKT2 activates CHUK/IKBKB/IKBKG, MTOR and MDM2 by phosphorylation.
CHUK/IKBKB/IKBKG phosphorylates NFKBIA.
NFKBIA dissociates from NFKB1/NFKB2/RELA.
NFKB1/NFKB2/RELA induces expression of PTGS2, NOS2, BCL2, BIRC3 group (BIRC3, BIRC2, XIAP, BIRC7), BCL2L1, TRAF1 group (TRAF1, TRAF2, TRAF3, TRAF4, TRAF5, TRAF6) and CCND1.
MTOR activates RPS6KB1/RPS6KB2 by phosphorylation.
BAD inhibits BCL2L1.
F2 activates BDKRB1/BDKRB2/EDNRA.
BDKRB1/BDKRB2/EDNRA activates GNAQ/GNA11.
GNAQ/GNA11 activates PLCB2 group (PLCB2, PLCB3, PLCB1, PLCB4).
PLCB2 group activates D-myo-Inositol 1,4,5-trisphosphate, Diacylglycerol and Calcium cation.
Calcium cation activates RASGRP1 group (RASGRP1, RASGRP2, RASGRP3, RASGRP4).
RASGRP1 group activates KRAS/HRAS/NRAS.
KRAS/HRAS/NRAS activates ARAF/BRAF/RAF1, PIK3CA group, RASSF1 and RALGDS group (RALGDS, RGL4, 105530438 [RALGDS], 105533469 [RALGDS], 105537592 [RALGDS], 105552366 [RALGDS]).
ARAF/BRAF/RAF1 activates MAP2K1/MAP2K2 by phosphorylation.
MAP2K1/MAP2K2 activates MAPK3/MAPK1 by phosphorylation.
MAPK3/MAPK1 activates JUN, FOS, MYC, ETS1 and RPS6KA5 by phosphorylation.
MYC induces expression of VEGFA group, CXCL8, MMP1/MMP2/MMP9, CCND1 and CDK4.
FOS induces expression of VEGFA group, CXCL8, MMP1/MMP2/MMP9, CCND1 and CDK4.
JUN induces expression of VEGFA group, CXCL8, MMP1/MMP2/MMP9, CCND1 and CDK4.
RPS6KA5 induces expression of MYC.
ETS1 induces expression of VEGFA group, MMP1/MMP2/MMP9, CXCL8, CCND1 and CDK4.
RASSF1 has lost its interaction with STK4 and CCND1.
RALGDS group activates RALA/RALB and RAC1 group (RAC1, RAC2, RAC3, RHOA, 105546567 [RAC1]).
RAC1 group acts indirectly on MAPK9/MAPK8/MAPK10.
RALA/RALB activates RALBP1 and PLD2/PLD1.
PLD2/PLD1 activates Phosphatidate.
RALBP1 inhibits CDC42 group (CDC42, RAC1, RAC2, RAC3, 105546567 [RAC1]).
Diacylglycerol activates PRKCA/PRKCB/PRKCG and RASGRP1 group.
KNG1 activates BDKRB1/BDKRB2/EDNRA.
EDN1 activates BDKRB1/BDKRB2/EDNRA.
BCR/ABL1 activates STAT5A/105553080 [STAT5B] and GRB2.
BCR/ABL1 activates the complex of CRKL/CRK + CBL by phosphorylation.
The complex of CRKL/CRK + CBL activates PIK3CA group.
STAT5A/105553080 [STAT5B] induces expression of BCL2L1 and PIM1/PIM2.
GRB2 activates SOS1/SOS2.
SOS1/SOS2 activates KRAS/HRAS/NRAS.
PTEN has lost its interaction with Phosphatidylinositol-3,4,5-trisphosphate.
CDKN2A has lost its interaction with the complex of CCND1/CCND2/CCND3 + CDK4/CDK6.
TERT activates DNA.
The complex of MYC + MAX inhibits ZBTB17.
The complex of MYC + MAX induces expression of CKS2/CKS1B/105541193 [CKS1].
ZBTB17 induces expression of CDKN2B.
CDKN2B inhibits the complex of CCND1/CCND2/CCND3 + CDK4/CDK6.
CKS2/CKS1B/105541193 [CKS1] activates the complex of SKP2 + SKP1/CUL1/RBX1.
The complex of SKP2 + SKP1/CUL1/RBX1 inhibits CDKN1B.
CDKN1B inhibits the complex of CDK2 + CCNE2/CCNE1.
The complex of CDK2 + CCNE2/CCNE1 phosphorylates RB1.
AGT activates BDKRB1/BDKRB2/EDNRA.
IL2 group (IL2, IL3, IL4, IL5, IL6, IL7, IL12A, IL12B, IL13, IL23A, EPO, IFNA8, IFNA2, IFNA6, IFNG, 105533798 [IFNA], 105537892 [IFNA], 105537894 [IFNA]) activates IL2RA group (IL2RA, IL2RB, IL2RG, IL3RA, IL4R, CSF2RB, IL5RA, IL6R, IL6ST, IL7R, IL12RB1, IL12RB2, IL13RA1, IL15RA, IL23R, IFNAR1, IFNAR2, IFNGR1, IFNGR2, 105533027 [EPOR], 105550189 [EPOR], 105546382 [IFNAR1]).
IL2RA group activates JAK1/JAK2/JAK3.
JAK1/JAK2/JAK3 activates STAT3, STAT1, STAT5A/105553080 [STAT5B] and STAT2/STAT4/STAT6 by phosphorylation.
STAT3 induces expression of VEGFA group.
STAT1 induces expression of VEGFA group.
TGFA activates EGFR.
EGFR activates PIK3CA group, JAK1/JAK2/JAK3 and PLCG1/PLCG2.
PLCG1/PLCG2 activates Diacylglycerol and Calcium cation.
PRKCA/PRKCB/PRKCG activates ARAF/BRAF/RAF1 and ELK1.
PRKCA/PRKCB/PRKCG acts indirectly on KRAS/HRAS/NRAS.
Calcium cation activates PRKCA/PRKCB/PRKCG and CALM2 group (CALM2, CALML4, CALM3, CALM1, CALML3, CALML5, CALML6).
CALM2 group activates CAMK2B group (CAMK2B, CAMK2A, CAMK2G, CAMK2D).
CAMK2B group indirectly activates KRAS/HRAS/NRAS.
PDGFA/PDGFB activates PDGFRA/PDGFRB.
PDGFRA/PDGFRB activates PLCG1/PLCG2, GRB2 and PIK3CA group.
IGF1/IGF2 activates IGF1R.
IGF1R activates PLCG1/PLCG2, GRB2 and PIK3CA group.
KITLG activates KIT.
KIT activates PIK3CA group and GRB2.
FLT3LG activates FLT3.
FLT3 activates PIK3CA group and GRB2.
EGF activates EGFR.
ERBB2 activates PIK3CA group and JAK1/JAK2/JAK3.
EML4/ALK activates JAK1/JAK2/JAK3 and PIK3CA group.
EML4/ALK indirectly activates KRAS/HRAS/NRAS.
RASSF5 binds RASSF1.
HGF activates MET.
MET activates GRB2.
FGF1 group (FGF1, FGF2, FGF5, FGF7, FGF16, FGF17, FGF10, FGF9, FGF8, FGF20, FGF4, FGF3, FGF18, FGF6, FGF21, FGF23) activates FGFR2 group (FGFR2, FGFR3, FGFR4, 105548990 [FGFR1]).
FGFR2 group activates GRB2.
NTRK1 group (NTRK1, TPM3, TPR, TFG, 105540689 [TPM3]) acts indirectly on KRAS/HRAS/NRAS.
RET/CCDC6/NCOA4 acts indirectly on KRAS/HRAS/NRAS.
RASSF1 has lost its interaction with KRAS/HRAS/NRAS.
DAPK2/DAPK1 has lost its interaction with MAPK3/MAPK1.
PAX8/PPARG/105533664 [PAX8] binds RXRA/RXRB/RXRG.
Estradiol-17beta binds the complex of NCOA1/NCOA3 + FOS/JUN/SP1 + ESR1/ESR2.
The complex of NCOA1/NCOA3 + FOS/JUN/SP1 + ESR1/ESR2 induces expression of CCND1, MYC and PPARD.
ZBTB16/RARA induces expression of JUP and CCNA1/CCNA2.
JUP induces expression of PPARD, MYC and CCND1.
JUP binds TCF7 group.
PML/RARA inhibits SPI1.
PML/RARA induces expression of JUP and CCNA1/CCNA2.
SPI1 has lost its interaction with CSF3R, CSF2RA and CSF1R.
RUNX1/RUNX1T1 inhibits SPI1.
RUNX1/RUNX1T1 induces expression of JUP.
RUNX1/RUNX1T1 has lost its interaction with CSF1R.
RUNX1 has lost its interaction with CSF1R.
EML4/ALK activates PLCG1/PLCG2.
Retinoate/9-cis-Retinoic acid has lost its interaction with the complex of RARB + RXRA/RXRB/RXRG.
Estradiol-17beta binds ESR1/ESR2.

Genes
WNT2 (105540833): protein Wnt-2 [K00182]
WNT2B (105554323): protein Wnt-2b isoform X1 [K00182]
WNT3A (105528825): protein Wnt-3a [K00312]
WNT3 (105555138): proto-oncogene Wnt-3 [K00312]
NQO1 (105537181): NAD(P)H dehydrogenase (quinone) [K00355; EC 1.6.5.2]
WNT4 (105546827): protein Wnt-4 [K00408]
WNT5B (105529879): protein Wnt-5b isoform X1 [K00444]
WNT5A (105552688): protein Wnt-5a isoform X1 [K00444]
WNT6 (105528048): protein Wnt-6 [K00445]
HMOX1 (105538933): heme oxygenase 1 [K00510; EC 1.14.14.18]
WNT7A (105542188): protein Wnt-7a [K00572]
WNT7B (105542469): protein Wnt-7b [K00572]
WNT8A (105531286): protein Wnt-8a [K00714]
WNT8B (105537750): protein Wnt-8b [K00714]
105529921: glutathione S-transferase [K00799; EC 2.5.1.18]
GSTT2B (105530427): glutathione S-transferase theta-2B isoform X1 [K00799; EC 2.5.1.18]
105530428: glutathione S-transferase [K00799; EC 2.5.1.18]
105530431: glutathione S-transferase [K00799; EC 2.5.1.18]
105530435: glutathione S-transferase [K00799; EC 2.5.1.18]
105530941: glutathione S-transferase [K00799; EC 2.5.1.18]
GSTM4 (105530942): glutathione S-transferase Mu 4 isoform X1 [K00799; EC 2.5.1.18]
GSTM3 (105531936): glutathione S-transferase Mu 3 [K00799; EC 2.5.1.18]
GSTO1 (105537816): glutathione S-transferase omega-1 isoform X1 [K00799; EC 2.5.1.18]
GSTO2 (105537817): glutathione S-transferase omega-2 isoform X1 [K00799; EC 2.5.1.18]
MGST3 (105539558): microsomal glutathione S-transferase 3 isoform X1 [K00799; EC 2.5.1.18]
GSTA4 (105540604): glutathione S-transferase A4 isoform X1 [K00799; EC 2.5.1.18]
105540605: glutathione S-transferase [K00799; EC 2.5.1.18]
GSTA5 (105540606): glutathione S-transferase A5 [K00799; EC 2.5.1.18]
105540607: glutathione S-transferase [K00799; EC 2.5.1.18]
105540608: glutathione S-transferase [K00799; EC 2.5.1.18]
105541773: glutathione S-transferase [K00799; EC 2.5.1.18]
105542209: glutathione S-transferase [K00799; EC 2.5.1.18]
MGST2 (105543638): microsomal glutathione S-transferase 2 isoform X1 [K00799; EC 2.5.1.18]
MGST1 (105547294): microsomal glutathione S-transferase 1 [K00799; EC 2.5.1.18]
105550323: glutathione S-transferase [K00799; EC 2.5.1.18]
105552459: glutathione S-transferase [K00799; EC 2.5.1.18]
PIK3CA (105539923): phosphatidylinositol 4,5-bisphosphate 3-kinase catalytic subunit alpha isoform [K00922; EC 2.7.1.153]
PIK3CD (105549588): phosphatidylinositol 4,5-bisphosphate 3-kinase catalytic subunit delta isoform [K00922; EC 2.7.1.153]
PIK3CB (105552763): phosphatidylinositol 4,5-bisphosphate 3-kinase catalytic subunit beta isoform [K00922; EC 2.7.1.153]
WNT9A (105528826): protein Wnt-9a [K01064]
WNT9B (105555135): protein Wnt-9b [K01064]
PTEN (105546962): phosphatidylinositol 3,4,5-trisphosphate 3-phosphatase and dual-specificity protein phosphatase PTEN [K01110; EC 3.1.3.16, 3.1.3.48, 3.1.3.67]
PLD2 (105539968): phospholipase D2 isoform X1 [K01115; EC 3.1.4.4]
PLD1 (105552590): phospholipase D1 [K01115; EC 3.1.4.4]
PLCG1 (105535768): 1-phosphatidylinositol 4,5-bisphosphate phosphodiesterase gamma-1 isoform X1 [K01116; EC 3.1.4.11]
F2 (105554807): prothrombin [K01313; EC 3.4.21.5]
KLK3 (105528939): semenogelase [K01351; EC 3.4.21.77]
WNT10A (105528049): protein Wnt-10a [K01357]
WNT10B (105544910): protein Wnt-10b [K01357]
WNT11 (105546318): protein Wnt-11 [K01384]
MMP1 (105542743): interstitial collagenase isoform X1 [K01388; EC 3.4.24.7]
MMP2 (105533444): 72 kDa type IV collagenase isoform X1 [K01398; EC 3.4.24.24]
MMP9 (105542292): matrix metalloproteinase-9 [K01403; EC 3.4.24.35]
WNT16 (105550897): protein Wnt-16 isoform X1 [K01558]
FH (105546746): fumarate hydratase, class II [K01679; EC 4.2.1.2]
APAF1 (105548296): apoptotic protease-activating factor 1 isoform X1 [K02084]
APC (105529034): adenomatous polyposis coli protein [K02085]
APC2 (105551991): adenomatous polyposis coli protein 2 [K02085]
CDK4 (105545589): cyclin-dependent kinase 4 isoform X1 [K02089; EC 2.7.11.22]
CDK6 (105552568): cyclin-dependent kinase 6 [K02091; EC 2.7.11.22]
CTNNB1 (105542652): catenin beta-1 isoform X1 [K02105]
AXIN1 (105529686): axin-1 [K02157]
BAD (105549098): bcl2-associated agonist of cell death [K02158]
BAX (105539167): apoptosis regulator BAX isoform X1 [K02159]
BCL2 (105535165): apoptosis regulator Bcl-2 isoform X1 [K02161]
CALM2 (105528838): calmodulin isoform X1 [K02183]
CALML4 (105530955): LOW QUALITY PROTEIN: calmodulin-like protein 4 [K02183]
CALM3 (105531569): calmodulin isoform X1 [K02183]
CALM1 (105535291): calmodulin isoform X1 [K02183]
CALML3 (105535727): calmodulin-like protein 3 [K02183]
CALML5 (105535728): calmodulin-like protein 5 [K02183]
CALML6 (105544662): calmodulin-like protein 6 isoform X1 [K02183]
105552669: caspase 3 [K02187; EC 3.4.22.56]
CASP3 (105553959): caspase-3 [K02187; EC 3.4.22.56]
CDK2 (105531943): cyclin-dependent kinase 2 isoform X1 [K02206; EC 2.7.11.22]
CKS2 (105535938): cyclin-dependent kinase regulatory subunit CKS1 [K02219]
105541193: cyclin-dependent kinase regulatory subunit CKS1 [K02219]
CKS1B (105544826): cyclin-dependent kinase regulatory subunit CKS1 [K02219]
FZD2 (105543809): frizzled-2 [K02235]
FZD3 (105542358): frizzled-3 [K02329]
DVL3 (105541030): segment polarity protein dishevelled homolog DVL-3 [K02353]
DVL2 (105549903): segment polarity protein dishevelled homolog DVL-2 isoform X1 [K02353]
DVL1 (105555178): LOW QUALITY PROTEIN: segment polarity protein dishevelled homolog DVL-1 [K02353]
FZD4 (105543131): frizzled-4 [K02354]
105544509: FAS-associated death domain protein [K02373]
105544531: FAS-associated death domain protein [K02373]
FZD5 (105549403): frizzled-5 [K02375]
FZD6 (105542117): frizzled-6 isoform X1 [K02376]
FZD7 (105535410): frizzled-7 [K02432]
FZD1 (105550966): LOW QUALITY PROTEIN: frizzled-1 [K02432]
NFKB1 (105548314): nuclear factor NF-kappa-B p105 subunit isoform X1 [K02580]
NOTCH1 (105543315): neurogenic locus notch homolog protein 1 [K02599]
TCF7 (105531321): transcription factor 7 isoform X1 [K02620]
PIK3R3 (105531763): phosphatidylinositol 3-kinase regulatory subunit gamma isoform X1 [K02649]
PIK3R1 (105543389): phosphatidylinositol 3-kinase regulatory subunit alpha isoform X1 [K02649]
PIK3R2 (105547376): phosphatidylinositol 3-kinase regulatory subunit beta [K02649]
PRKCA (105548239): protein kinase C alpha type [K02677; EC 2.7.11.13]
ETS1 (105528624): C-ets-1 [K02678]
HRAS (105549333): GTPase HRas isoform X1 [K02833]
FZD10 (105541081): frizzled-10 [K02842]
LRP5 (105544492): low density lipoprotein receptor-related protein 5/6 [K03068]
LRP6 (105549218): low density lipoprotein receptor-related protein 5/6 [K03068]
GSK3B (105544615): glycogen synthase kinase-3 beta isoform X1 [K03083; EC 2.7.11.26]
SKP1 (105531322): S-phase kinase-associated protein 1 isoform X1 [K03094]
SOS1 (105551898): son of sevenless homolog 1 [K03099]
SOS2 (105553627): son of sevenless homolog 2 [K03099]
TRAF1 (105546333): TNF receptor-associated factor 1 [K03172]
TRAF2 (105543266): TNF receptor-associated factor 2 [K03173; EC 2.3.2.27]
TRAF3 (105547858): TNF receptor-associated factor 3 isoform X1 [K03174]
TRAF6 (105534673): TNF receptor-associated factor 6 [K03175; EC 2.3.2.27]
NTRK1 (105548667): high affinity nerve growth factor receptor isoform X1 [K03176; EC 2.7.10.1]
WNT1 (105544955): proto-oncogene Wnt-1 [K03209]
CUL1 (105546373): cullin-1 [K03347]
POLK (105551317): DNA polymerase kappa [K03511; EC 2.7.7.7]
RBX1 (105538834): E3 ubiquitin-protein ligase RBX1 [K03868; EC 2.3.2.32]
CUL2 (105550257): cullin-2 isoform X1 [K03870]
VHLL (105548680): LOW QUALITY PROTEIN: von Hippel-Lindau-like protein [K03871]
105549541: uncharacterized protein LOC105549541 isoform X1 [K03871]
ELOC (105541105): transcription elongation factor B polypeptide 1 isoform X1 [K03872]
105554363: transcription elongation factor B polypeptide 1-like [K03872]
ELOB (105541551): transcription elongation factor B polypeptide 2 [K03873]
SKP2 (105555423): S-phase kinase-associated protein 2 isoform X1 [K03875]
KNG1 (105527869): kininogen-1 isoform X1 [K03898]
F2R (105551619): proteinase-activated receptor 1 [K03914]
BDKRB1 (105547900): bradykinin receptor B1 [K03915]
BDKRB2 (105547899): B2 bradykinin receptor isoform X1 [K03916]
HSP90AB1 (105544357): heat shock protein HSP 90-beta isoform X1 [K04079]
HSP90AA1 (105547864): heat shock protein HSP 90-alpha [K04079]
AGTR1 (105534119): type-1 angiotensin II receptor isoform X1 [K04166]
CXCR4 (105532190): C-X-C chemokine receptor type 4 isoform X1 [K04189]
EDNRA (105534521): endothelin receptor type A [K04197]
PTGER1 (105540984): prostaglandin E receptor 1 [K04258]
PTGER2 (105553603): prostaglandin E receptor 2 [K04259]
PTGER3 (105537933): prostaglandin E receptor 3 [K04260]
PTGER4 (105529183): LOW QUALITY PROTEIN: prostaglandin E2 receptor EP4 subtype [K04261]
LPAR6 (105552838): lysophosphatidic acid receptor 6 [K04273]
LPAR4 (105530242): lysophosphatidic acid receptor 4 [K04275]
LPAR1 (105529288): lysophosphatidic acid receptor 1 isoform X1 [K04289]
LPAR2 (105547339): lysophosphatidic acid receptor 2 [K04291]
LPAR3 (105541201): lysophosphatidic acid receptor 3 [K04294]
PRKACG (105532068): cAMP-dependent protein kinase catalytic subunit gamma [K04345; EC 2.7.11.11]
PRKACB (105538055): cAMP-dependent protein kinase catalytic subunit beta isoform X1 [K04345; EC 2.7.11.11]
PRKACA (105540992): cAMP-dependent protein kinase catalytic subunit alpha isoform X1 [K04345; EC 2.7.11.11]
GNA12 (105537343): guanine nucleotide-binding protein subunit alpha-12 [K04346]
105550079: guanine nucleotide-binding protein G(I)/G(S)/G(O) subunit gamma-7-like [K04347]
GNG12 (105550105): guanine nucleotide-binding protein G(I)/G(S)/G(O) subunit gamma-12 [K04347]
RASGRP1 (105546197): RAS guanyl-releasing protein 1 [K04350]
EGF (105532399): pro-epidermal growth factor isoform X1 [K04357]
FGF5 (105529146): fibroblast growth factor 5 isoform X1 [K04358]
FGF7 (105529994): fibroblast growth factor 7 isoform X1 [K04358]
FGF16 (105530786): fibroblast growth factor 16 [K04358]
FGF17 (105531001): fibroblast growth factor 17 isoform X1 [K04358]
FGF10 (105534158): fibroblast growth factor 10 [K04358]
FGF9 (105537058): fibroblast growth factor 9 [K04358]
FGF8 (105537775): fibroblast growth factor 8 [K04358]
FGF20 (105539362): fibroblast growth factor 20 [K04358]
FGF4 (105544529): fibroblast growth factor 4 [K04358]
FGF3 (105544530): fibroblast growth factor 3 [K04358]
FGF18 (105544989): fibroblast growth factor 18 [K04358]
FGF6 (105551128): fibroblast growth factor 6 [K04358]
PDGFA (105537884): platelet-derived growth factor subunit A [K04359]
EGFR (105529594): epidermal growth factor receptor [K04361; EC 2.7.10.1]
105548990: fibroblast growth factor receptor 1 [K04362; EC 2.7.10.1]
PDGFRA (105529382): platelet-derived growth factor receptor alpha isoform X1 [K04363; EC 2.7.10.1]
GRB2 (105538707): growth factor receptor-bound protein 2 isoform X1 [K04364]
BRAF (105550515): serine/threonine-protein kinase B-raf [K04365; EC 2.7.11.1]
RAF1 (105542175): RAF proto-oncogene serine/threonine-protein kinase isoform X1 [K04366; EC 2.7.11.1]
MAP2K1 (105530797): dual specificity mitogen-activated protein kinase kinase 1 [K04368; EC 2.7.12.2]
MAP2K2 (105530027): dual specificity mitogen-activated protein kinase kinase 2 [K04369; EC 2.7.12.2]
MAPK3 (105541405): mitogen-activated protein kinase 3 isoform X1 [K04371; EC 2.7.11.24]
MAPK1 (105544764): mitogen-activated protein kinase 1 [K04371; EC 2.7.11.24]
ELK1 (105541696): ETS domain-containing protein Elk-1 [K04375]
MYC (105537628): myc proto-oncogene protein [K04377]
FOS (105540805): proto-oncogene c-Fos isoform X1 [K04379]
AXIN2 (105548236): axin-2 [K04385]
TGFBR2 (105543507): TGF-beta receptor type-2 [K04388; EC 2.7.11.30]
FASLG (105554126): tumor necrosis factor ligand superfamily member 6 isoform X1 [K04389]
FAS (105552455): tumor necrosis factor receptor superfamily member 6 isoform X1 [K04390]
105546567: ras-related protein Rac1-like [K04392]
RAC1 (105551438): ras-related C3 botulinum toxin substrate 1 [K04392]
CDC42 (105546828): cell division control protein 42 homolog isoform X1 [K04393]
CASP7 (105530140): caspase 7 [K04397; EC 3.4.22.60]
CASP8 (105535422): caspase-8 isoform X1 [K04398; EC 3.4.22.61]
CASP9 (105549432): caspase-9 isoform X1 [K04399; EC 3.4.22.62]
GADD45G (105535934): growth arrest and DNA damage-inducible protein GADD45 gamma [K04402]
GADD45A (105550104): growth arrest and DNA damage-inducible protein GADD45 alpha isoform X1 [K04402]
GADD45B (105551969): growth arrest and DNA damage-inducible protein GADD45 beta isoform X1 [K04402]
STK4 (105552097): serine/threonine-protein kinase 4 isoform X1 [K04411]
CRKL (105544751): crk-like protein [K04438]
CRK (105553544): adapter molecule crk [K04438]
MAPK9 (105537274): mitogen-activated protein kinase 9 isoform X1 [K04440; EC 2.7.11.24]
MAPK8 (105547365): mitogen-activated protein kinase 8 [K04440; EC 2.7.11.24]
MAPK10 (105554734): mitogen-activated protein kinase 10 isoform X1 [K04440; EC 2.7.11.24]
RPS6KA5 (105547967): ribosomal protein S6 kinase alpha-5 [K04445; EC 2.7.11.1]

Name of this pathway: Pathways in cancer - Mandrillus leucophaeus (drill)
KEGG pathway mleu05200
Class: Human Diseases > Cancer: overview
